MapMan bin: Protein homeostasis > ubiquitin-proteasome system > 26S proteasome > 20S core particle > alpha-type components > component alpha type-1
Species: Chenopodium quinoa
Database: MapMan bin assignment (MapMan store resource 546)
Identifier: 19.2.5.1.1.1
Parent bin: Protein homeostasis > ubiquitin-proteasome system > 26S proteasome > 20S core particle > alpha-type components

Genes assigned to this bin (2):
- aur62025264-ra
- aur62028267-ra
